Gut microbiome atlas model msp_0121: Exchange and demand reactions
Organism: Oscillibacter sp. CAG:241 62 21 (metagenomic species pangenome msp_0121)
139 reactions.

Boundary reactions, boundary, both ways: Cl-; Cu2+; Mg; Ca2+; H2O; H2; Fe2+; fe3; L-Alanine; L-Arginine; L-Asparagine; L-Aspartate; L-Cysteine; L-Glutamate; L-Glutamine; L-Histidine; L-Isoleucine; L-Leucine; L-Lysine; L-Methionine; L-Phenylalanine; L-Threonine; L-Tryptophan; L-Tyrosine; L-Valine; Glycine; L-Proline; Mn2+; Co2+; Folate; H+; Zn2+; L-Serine.

Boundary reactions, boundary, closed by default: Sulfate; NH3; O2; H2S; Allantoin; Amylotriose; BIOT; Cytidine; Cytosine; D-Alanine; Deoxyguanosine; Deoxyinosine; Deoxyuridine; D-Serine; GLUM; Glycerol; GSH; Guanine; Homocysteine; L-Inositol; Ornithine; PPi; XAN; 5'-Deoxyadenosine; BET; Citrate; Cys-Gly; Dulcose; Glycolaldehyde; Maltohexaose; Methanol; N-Acetyl-D-glucosamine; PM; Putrescine; Sorbitol; Spermidine; Taurine; Thiamin; Oxidized glutathione; Adenine; Nicotinamide; 4-Hydroxybenzoate; D-Glutamate; Nitrate; N-Acetyl-D-mannosamine; Siroheme; Menaquinone 7; 2-Demethylmenaquinone 8; Menaquinone 8; Ubiquinone-8; Neu5Ac; Nicotinamide ribonucleotide; 1,2-Diacyl-sn-glycerol dioctadecanoyl; Oxalate; L-Fucose; Arabinan; Amylose; Melitose; H2O2; NO; Sulfite; N2.

Boundary reactions, boundary, leaves the system: Biomass; Butyrate; D-Lactate; Ethanol; Formate; L-Lactate; Propionate; CO2; Acetate; Succinate; Acetaldehyde; Choline; Acetoacetate; Formaldehyde; Fumarate; indol; Isovaleric acid.

Boundary reactions, boundary, enters the system: Phosphate; D-Glucose; Adenosine; AMP; Deoxyadenosine; Deoxycytidine; D-Ribose; Heme; HYXN; Inosine; LACT; L-Arabinose; Maltose; Niacin; Pyridoxal; Riboflavin; Sucrose; Thyminose; Uracil; Uridine; PAN; D-Fructose; D-Mannose; L-Rhamnose; beta D-Galactose; Starch; Melibiose.